Nitrate reduction (assimilation) in Caldimonas caldifontis

Class: Nitrogen metabolism. Proteins placed by automatic annotation (unreviewed entries).

Other members. Genes: C1704_06050 (A0A2S5SWA9)
